Fructose and mannose metabolism in Empedobacter falsenii
Subsystem of 343874.12 (emmamglass/ProbioticsAndWomensHealth), a genome-scale metabolic model of Empedobacter falsenii. It holds 8 reactions and 10 genes.
The model file names no subsystems; reactions are grouped by the subsystem or pathway that their identifiers have in BiGG, VMH, KEGG or MetaCyc, so a group may be only a fragment of its pathway.
Identifiers like efal:FH779_01185 are KEGG genes, often of other species, which seem to stand in for this genome's matching genes.

1. Mannose-1-Phosphate Guanylyltransferase (rxn33633_c), EC 2.7.7.13
   D-Mannose1-phosphate + GTP → GDP-mannose + PPi  (cytosol)
   Genes: efal:FH779_01185 or ful:C4N20_04100 or wvi:Weevi_1896 or efal:FH779_17285

2. D-Allose-6-Phosphate Aldose-Ketose-Isomerase (rxn08113_c), EC 5.3.1.-
   D-Allose 6-phosphate ⇌ Allulose 6-phosphate  (cytosol)
   Genes: efal:FH779_16920

3. D-Fructose 1-phosphate D-glyceraldehyde-3-phosphate-lyase (rxn38459_c), EC 4.1.2.13
   D-fructose-1-phosphate ⇌ D-Glyceraldehyde + Glycerone-phosphate  (cytosol)
   Genes: efal:FH779_13610

4. beta-D-Fructan fructohydrolase (rxn15088_c), EC 3.2.1.80
   Levan + H2O ⇌ D-Fructose  (cytosol)
   Genes: marf:CJ739_2575

5. D-Mannose 6-phosphate 1,6-phosphomutase (rxn32754_c), EC 5.4.2.8
   D-Mannose1-phosphate ⇌ D-mannose-6-phosphate  (cytosol)
   Genes: efal:FH779_02050

6. D-mannose-6-phosphate aldose-ketose-isomerase (rxn32684_c), EC 5.3.1.8
   D-mannose-6-phosphate ⇌ 6-O-phosphonato-beta-D-fructofuranose  (cytosol)
   Genes: efal:FH779_00060

7. GDP-6-deoxy-D-talose:NADP+ 4-oxidoreductase (rxn02439_c), EC 1.1.1.135
   GDP-6-deoxy-D-talose + NADP ⇌ GDP-4-dehydro-D-rhamnose + NADPH + H+  (cytosol)
   Genes: sdv:BN159_2363

8. GDP-6-deoxy-D-talose:NAD+ 4-oxidoreductase (rxn02437_c), EC 1.1.1.135
   GDP-6-deoxy-D-talose + NAD ⇌ NADH + H+ + GDP-4-dehydro-D-rhamnose  (cytosol)
   Genes: sdv:BN159_2363